Organism: Flavobacterium cauense R2A-7. Proteins placed by automatic annotation (unreviewed entries).

Sub-pathway: CTP from cytidine
Step 1 of 3: uridine/cytidine kinase (EC 2.7.1.48). Genes: IP98_02118 (V6S1V4)
  uridine + ATP = UMP + ADP + H(+) [RHEA:16825]
  cytidine + ATP = CMP + ADP + H(+) [RHEA:24674]

Pathway: CTP biosynthesis via salvage pathway (pyrimidine metabolism) in Flavobacterium cauense R2A-7.
